(R)-pantothenate biosynthesis in Heliophilum fasciatum

Class: Cofactor biosynthesis. Proteins placed by automatic annotation (unreviewed entries).

Sub-pathway: (R)-pantoate from 3-methyl-2-oxobutanoate
Step 1 of 2: 3-methyl-2-oxobutanoate hydroxymethyltransferase (EC 2.1.2.11). Genes: panB (EDD73_104114, A0A4R2S747)
  (6R)-5,10-methylene-5,6,7,8-tetrahydrofolate + 3-methyl-2-oxobutanoate + H2O = 2-dehydropantoate + (6S)-5,6,7,8-tetrahydrofolate [RHEA:11824]
Step 2 of 2: 2-dehydropantoate 2-reductase (EC 1.1.1.169). Genes: EDD73_12047 (A0A4R2RJE4), EDD73_10727 (A0A4R2RR89), EDD73_104113 (A0A4R2RV03)
  (R)-pantoate + NADP(+) = 2-dehydropantoate + NADPH + H(+) [RHEA:16233]

Sub-pathway: beta-alanine from L-aspartate
Step 1 of 1: aspartate 1-decarboxylase (EC 4.1.1.11). Genes: panD (EDD73_10331, A0A4R2RVG8)
  L-aspartate + H(+) = beta-alanine + CO2 [RHEA:19497]

Sub-pathway: (R)-pantothenate from (R)-pantoate and beta-alanine
Step 1 of 1: pantoate--beta-alanine ligase (AMP-forming) (EC 6.3.2.1). Genes: panC (EDD73_10332, A0A4R2RXW8)
  (R)-pantoate + beta-alanine + ATP = (R)-pantothenate + AMP + diphosphate + H(+) [RHEA:10912]
